Glycerophospholipid metabolism in Enterococcus gallinarum ERR2221218 (part 2 of 2)
Subsystem of AGORA2 Enterococcus gallinarum ERR2221218, a genome-scale metabolic model of Enterococcus gallinarum ERR2221218, version 2.01. It holds 150 reactions and 23 genes.

75. isotetradecanoyl-1-acylglycerol-3-phosphate O-acyltransferase (ACOAAGPATI14), EC 2.3.1.51
   1-isotetradecanoyl-sn-glycerol 3-phosphate (12-methyl-tridecanoyl, iso-C14) + fa1coa,Iso-C14:0 CoA Isotetradecanoyl-CoA → CoA + H+ + 1,2-diisotetradecanoyl-sn-glycerol 3-phosphate (12-methyl-tridecanoyl, iso-C14)  (cytosol)
   Genes: ERR2221218.contigs.RAST.CDS.2039
   MetaNetX MNXR28673

76. isotetradecanoyl-phosphatidate cytidylyltransferase (DASYNI14), EC 2.7.7.41
   CTP + H+ + 1,2-diisotetradecanoyl-sn-glycerol 3-phosphate (12-methyl-tridecanoyl, iso-C14) → CDP-1,2-diisotetradecanoylglycerol (12-methyl-tridecanoyl, iso-C14) + Diphosphate  (cytosol)
   Genes: ERR2221218.contigs.RAST.CDS.925
   MetaNetX MNXR80503

77. isotetradecanoyl-CDPdiacylglycerolsn-glycerol-3-phosphate 3-phosphatidyltransferase (PGSAI14), EC 2.7.8.5
   CDP-1,2-diisotetradecanoylglycerol (12-methyl-tridecanoyl, iso-C14) + Glycerol 3-phosphate → CMP + H+ + Phosphatidylglycerophosphate (12-methyltridecanoyl, iso-C14)  (cytosol)
   Genes: ERR2221218.contigs.RAST.CDS.619 or ERR2221218.contigs.RAST.CDS.1262
   MetaNetX MNXR28718

78. isopentadecanoyl-glycerol-3-phosphate O-acyltransferase (G3PATI15), EC 2.3.1.15
   Glycerol 3-phosphate + H+ + fa3coa,Iso-C15:0 CoA Isopentadecanoyl-CoA → 1-isopentadecanoyl-sn-glycerol 3-phosphate (13-methyl-tetradecanoyl, iso-C15) + CoA  (cytosol)
   Genes: ERR2221218.contigs.RAST.CDS.833 and ERR2221218.contigs.RAST.CDS.1817
   MetaNetX MNXR28665

79. isopentadecanoyl-1-acylglycerol-3-phosphate O-acyltransferase (ACOAAGPATI15), EC 2.3.1.51
   1-isopentadecanoyl-sn-glycerol 3-phosphate (13-methyl-tetradecanoyl, iso-C15) + fa3coa,Iso-C15:0 CoA Isopentadecanoyl-CoA → CoA + H+ + 1,2-diisopentadecanoyl-sn-glycerol 3-phosphate (13-methyl-tetradecanoyl, iso-C15)  (cytosol)
   Genes: ERR2221218.contigs.RAST.CDS.2039
   MetaNetX MNXR28674

80. isopentadecanoyl-phosphatidate cytidylyltransferase (DASYNI15), EC 2.7.7.41
   CTP + H+ + 1,2-diisopentadecanoyl-sn-glycerol 3-phosphate (13-methyl-tetradecanoyl, iso-C15) → CDP-1,2-diisopentadecanoylglycerol (13-methyl-tetradecanoyl, iso-C15) + Diphosphate  (cytosol)
   Genes: ERR2221218.contigs.RAST.CDS.925
   MetaNetX MNXR80504

81. isopentadecanoyl-CDPdiacylglycerolsn-glycerol-3-phosphate 3-phosphatidyltransferase (PGSAI15), EC 2.7.8.5
   CDP-1,2-diisopentadecanoylglycerol (13-methyl-tetradecanoyl, iso-C15) + Glycerol 3-phosphate → CMP + H+ + Phosphatidylglycerophosphate (13-methyltetradecanoyl, iso-C15)  (cytosol)
   Genes: ERR2221218.contigs.RAST.CDS.1262 or ERR2221218.contigs.RAST.CDS.619
   MetaNetX MNXR28719

82. isohexadecanoyl-glycerol-3-phosphate O-acyltransferase (G3PATI16), EC 2.3.1.15
   Glycerol 3-phosphate + H+ + fa6coa,Iso-C16:0 CoA Isohexadecanoyl-CoA → 1-isohexadecanoyl-sn-glycerol 3-phosphate (14-methyl-pentadecanoyl, iso-C16) + CoA  (cytosol)
   Genes: ERR2221218.contigs.RAST.CDS.1817 and ERR2221218.contigs.RAST.CDS.833
   MetaNetX MNXR28667

83. isohexadecanoyl-1-acylglycerol-3-phosphate O-acyltransferase (ACOAAGPATI16), EC 2.3.1.51
   1-isohexadecanoyl-sn-glycerol 3-phosphate (14-methyl-pentadecanoyl, iso-C16) + fa6coa,Iso-C16:0 CoA Isohexadecanoyl-CoA → CoA + H+ + 1,2-diisohexadecanoyl-sn-glycerol 3-phosphate (14-methyl-pentadecanoyl, iso-C16)  (cytosol)
   Genes: ERR2221218.contigs.RAST.CDS.2039
   MetaNetX MNXR28676

84. isohexadecanoyl-phosphatidate cytidylyltransferase (DASYNI16), EC 2.7.7.41
   CTP + H+ + 1,2-diisohexadecanoyl-sn-glycerol 3-phosphate (14-methyl-pentadecanoyl, iso-C16) → CDP-1,2-diisohexadecanoylglycerol (14-methyl-pentadecanoyl, iso-C16) + Diphosphate  (cytosol)
   Genes: ERR2221218.contigs.RAST.CDS.925
   MetaNetX MNXR80506

85. isohexadecanoyl-CDPdiacylglycerolsn-glycerol-3-phosphate 3-phosphatidyltransferase (PGSAI16), EC 2.7.8.5
   CDP-1,2-diisohexadecanoylglycerol (14-methyl-pentadecanoyl, iso-C16) + Glycerol 3-phosphate → CMP + H+ + Phosphatidylglycerophosphate (14-methylpentadecanoyl, iso-C16)  (cytosol)
   Genes: ERR2221218.contigs.RAST.CDS.1262 or ERR2221218.contigs.RAST.CDS.619
   MetaNetX MNXR28721

86. isoheptadecanoyl-glycerol-3-phosphate O-acyltransferase (G3PATI17), EC 2.3.1.15
   Glycerol 3-phosphate + fa11coa, Iso-C17:0 CoA Isoheptadecanoyl-CoA → 1-isoheptadecanoyl-sn-glycerol 3-phosphate (15-methyl-hexadecanoyl, iso-C17) + CoA  (cytosol)
   Genes: ERR2221218.contigs.RAST.CDS.833 and ERR2221218.contigs.RAST.CDS.1817
   MetaNetX MNXR28662

87. isoheptadecanoyl-1-acylglycerol-3-phosphate O-acyltransferase (ACOAAGPATI17), EC 2.3.1.51
   1-isoheptadecanoyl-sn-glycerol 3-phosphate (15-methyl-hexadecanoyl, iso-C17) + fa11coa, Iso-C17:0 CoA Isoheptadecanoyl-CoA → CoA + 1,2-diisoheptadecanoyl-sn-glycerol 3-phosphate (15-methyl-hexadecanoyl, iso-C17)  (cytosol)
   Genes: ERR2221218.contigs.RAST.CDS.2039
   MetaNetX MNXR28672

88. isoheptadecanoyl-phosphatidate cytidylyltransferase (DASYNI17), EC 2.7.7.41
   CTP + H+ + 1,2-diisoheptadecanoyl-sn-glycerol 3-phosphate (15-methyl-hexadecanoyl, iso-C17) → CDP-1,2-diisoheptadecanoylglycerol (15-methyl-hexadecanoyl, iso-C17) + Diphosphate  (cytosol)
   Genes: ERR2221218.contigs.RAST.CDS.925
   MetaNetX MNXR80501

89. isoheptadecanoyl-CDPdiacylglycerolsn-glycerol-3-phosphate 3-phosphatidyltransferase (PGSAI17), EC 2.7.8.5
   CDP-1,2-diisoheptadecanoylglycerol (15-methyl-hexadecanoyl, iso-C17) + Glycerol 3-phosphate → CMP + H+ + Phosphatidylglycerophosphate (15-methyl-hexadecanoyl, iso-C17)  (cytosol)
   Genes: ERR2221218.contigs.RAST.CDS.1262 or ERR2221218.contigs.RAST.CDS.619
   MetaNetX MNXR28716

90. isoheptadecanoyl-Phosphatidylglycerophosphate phosphohydrolase (PGPPI17), EC 3.1.3.27
   H2O + Phosphatidylglycerophosphate (15-methyl-hexadecanoyl, iso-C17) → Phosphatidylglycerol (15-methyl-hexadecanoyl, iso-C17) + phosphate  (cytosol)
   MetaNetX MNXR28722

91. isoheptadecanoyl-CDPdiacylglycerol-serine O-phosphatidyltransferase (PSSAI17), EC 2.7.8.8
   CDP-1,2-diisoheptadecanoylglycerol (15-methyl-hexadecanoyl, iso-C17) + L-serine → CMP + H+ + Phosphatidylserine (15-methyl-hexadecanoyl, iso-C17)  (cytosol)
   MetaNetX MNXR28683

92. isoheptadecanoyl-phosphatidylserine decarboxylase (PSDI17), EC 4.1.1.65
   H+ + Phosphatidylserine (15-methyl-hexadecanoyl, iso-C17) → CO2 + Phosphatidylethanolamine (15-methyl-hexadecanoyl, iso-C17)  (cytosol)
   MetaNetX MNXR28689

93. glycerol-3-phosphate cytidylyltransferase (G3PCT), EC 2.7.7.39
   CTP + Glycerol 3-phosphate + H+ → CDPglycerol + Diphosphate  (cytosol)
   Genes: ERR2221218.contigs.RAST.CDS.868
   MetaNetX MNXR99874

94. Glycerol-3-Phosphate Dehydrogenase (NAD) (G3PD1), EC 1.1.1.94
   Glycerol 3-phosphate + NAD+ ⇌ Dihydroxyacetone phosphate + H+ + NADH  (cytosol)
   Genes: ERR2221218.contigs.RAST.CDS.3027
   MetaNetX MNXR2438

95. glycerol-3-phosphate dehydrogenase (NADP) (G3PD2), EC 1.1.1.94
   Glycerol 3-phosphate + NADP+ → Dihydroxyacetone phosphate + H+ + NADPH  (cytosol)
   Genes: ERR2221218.contigs.RAST.CDS.3027
   Rhea 11099; KEGG R00844; MetaNetX MNXR99877

96. glycerol 3 phosphate oxidase (G3PO), EC 1.1.3.21
   Glycerol 3-phosphate + O2 → Dihydroxyacetone phosphate + Hydrogen peroxide  (cytosol)
   Genes: ERR2221218.contigs.RAST.CDS.415
   MetaNetX MNXR14674

97. Phosphatidylserine syntase (n-C18:0) (PSSA180), EC 2.7.8.8
   CDP-1,2-dioctadecanoylglycerol + L-serine → CMP + H+ + phosphatidylserine (dioctadecanoyl, n-C18:0)  (cytosol)
   MetaNetX MNXR69817

98. Phosphatidylserine decarboxylase (n-C18:0) (PSD180), EC 4.1.1.65
   H+ + phosphatidylserine (dioctadecanoyl, n-C18:0) → CO2 + phosphatidylethanolamine (dioctadecanoyl, n-C18:0)  (cytosol)
   MetaNetX MNXR69806

99. apolipoprotein N acyl transferase (APAT), EC 2.3.1.-
   Acetyl-CoA + H2O + 2,3,4,5-Tetrahydrodipicolinate ⇌ N Acetyl L 2 amino 6 oxopimelate + CoA  (cytosol)
   Genes: ERR2221218.contigs.RAST.CDS.709
   MetaNetX MNXR7835

100. diacylglycerol kinase (n-C12:0) (DAGK120), EC 2.7.1.107
   1,2-Diacyl-sn-glycerol (didodecanoyl, n-C12:0) + ATP → ADP + H+ + 1,2-didodecanoyl-sn-glycerol 3-phosphate  (cytosol)
   Genes: ERR2221218.contigs.RAST.CDS.2979
   MetaNetX MNXR94179

101. diacylglycerol kinase (n-C14:0) (DAGK140), EC 2.7.1.107
   1,2-Diacyl-sn-glycerol (ditetradecanoyl, n-C14:0) + ATP → ADP + H+ + 1,2-ditetradecanoyl-sn-glycerol 3-phosphate  (cytosol)
   Genes: ERR2221218.contigs.RAST.CDS.2979
   MetaNetX MNXR94180

102. diacylglycerol kinase (n-C14:1) (DAGK141), EC 2.7.1.107
   1,2-Diacyl-sn-glycerol (ditetradec-7-enoyl, n-C14:1) + ATP → ADP + H+ + 1,2-ditetradec-7-enoyl-sn-glycerol 3-phosphate  (cytosol)
   Genes: ERR2221218.contigs.RAST.CDS.2979
   MetaNetX MNXR94181

103. diacylglycerol kinase (n-C16:0) (DAGK160), EC 2.7.1.107
   1,2-Diacyl-sn-glycerol (dihexadecanoyl, n-C16:0) + ATP → ADP + H+ + 1,2-dihexadecanoyl-sn-glycerol 3-phosphate  (cytosol)
   Genes: ERR2221218.contigs.RAST.CDS.2979
   MetaNetX MNXR82117

104. diacylglycerol kinase (n-C16:1) (DAGK161), EC 2.7.1.107
   1,2-Diacyl-sn-glycerol (dihexadec-9-enoyl, n-C16:1) + ATP → ADP + H+ + 1,2-dihexadec-9-enoyl-sn-glycerol 3-phosphate  (cytosol)
   Genes: ERR2221218.contigs.RAST.CDS.2979
   MetaNetX MNXR94182

105. diacylglycerol kinase (n-C18:0) (DAGK180), EC 2.7.1.107
   1,2-Diacyl-sn-glycerol (dioctadecanoyl, n-C18:0) + ATP → ADP + H+ + 1,2-dioctadecanoyl-sn-glycerol 3-phosphate  (cytosol)
   Genes: ERR2221218.contigs.RAST.CDS.2979
   MetaNetX MNXR94183

106. diacylglycerol kinase (n-C18:1) (DAGK181), EC 2.7.1.107
   1,2-Diacyl-sn-glycerol (dioctadec-11-enoyl, n-C18:1) + ATP → ADP + H+ + 1,2-dioctadec-11-enoyl-sn-glycerol 3-phosphate  (cytosol)
   Genes: ERR2221218.contigs.RAST.CDS.2979
   MetaNetX MNXR94184

107. Glycerophosphodiester Phosphodiesterase (Glycerophosphocholine) (GPDDA1), EC 3.1.4.2, 3.1.4.46
   sn-Glycero-3-phosphocholine + H2O → Choline + Glycerol 3-phosphate + H+  (cytosol)
   Genes: ERR2221218.contigs.RAST.CDS.1462 or ERR2221218.contigs.RAST.CDS.443
   Rhea 16064; KEGG R01030; MetaNetX MNXR100410

108. anteisoheptadecanoyl-Diacylglycerol kinase (IAHDGK), EC 2.7.1.107
   1,2-Dianteisoheptadecanoyl-sn-glycerol + ATP → ADP + H+ + 1,2-dianteisoheptadecanoyl-sn-glycerol 3-phosphate (14-methyl-hexadecanoyl, anteiso-C17)  (cytosol)
   Genes: ERR2221218.contigs.RAST.CDS.2979
   MetaNetX MNXR28711

109. anteisopentadecanoyl-Diacylglycerol kinase (IAPDGK), EC 2.7.1.107
   1,2-Dianteisopentadecanoyl-sn-glycerol + ATP → ADP + H+ + 1,2-dianteisopentadecanoyl-sn-glycerol 3-phosphate (12-methyl-tetradecanoyl, anteiso-C15)  (cytosol)
   Genes: ERR2221218.contigs.RAST.CDS.2979
   MetaNetX MNXR28714

110. isoheptadecanoyl-Diacylglycerol kinase (IHDGK), EC 2.7.1.107
   1,2-Diisoheptadecanoyl-sn-glycerol + ATP → ADP + H+ + 1,2-diisoheptadecanoyl-sn-glycerol 3-phosphate (15-methyl-hexadecanoyl, iso-C17)  (cytosol)
   Genes: ERR2221218.contigs.RAST.CDS.2979
   MetaNetX MNXR28710

111. isohexadecanoyl-Diacylglycerol kinase (IHXDGK), EC 2.7.1.107
   1,2-Diisohexadecanoyl-sn-glycerol + ATP → ADP + H+ + 1,2-diisohexadecanoyl-sn-glycerol 3-phosphate (14-methyl-pentadecanoyl, iso-C16)  (cytosol)
   Genes: ERR2221218.contigs.RAST.CDS.2979
   MetaNetX MNXR28715

112. isopentadecanoyl-Diacylglycerol kinase (IPDGK), EC 2.7.1.107
   1,2-Diisopentadecanoyl-sn-glycerol + ATP → ADP + H+ + 1,2-diisopentadecanoyl-sn-glycerol 3-phosphate (13-methyl-tetradecanoyl, iso-C15)  (cytosol)
   Genes: ERR2221218.contigs.RAST.CDS.2979
   MetaNetX MNXR28713

113. isotetradecanoyl-Diacylglycerol kinase (ITDGK), EC 2.7.1.107
   1,2-Diisotetradecanoyl-sn-glycerol + ATP → ADP + H+ + 1,2-diisotetradecanoyl-sn-glycerol 3-phosphate (12-methyl-tridecanoyl, iso-C14)  (cytosol)
   Genes: ERR2221218.contigs.RAST.CDS.2979
   MetaNetX MNXR28712

114. Lysophospholipase L1 (2-acylglycerophosphoethanolamine, n-C12:0) (LPLIPAL1E120), EC 3.1.1.5
   1-Acyl-sn-glycero-3-phosphoethanolamine (n-C12:0) + H2O → laurate + sn-Glycero-3-phosphoethanolamine + H+  (cytosol)
   Genes: ERR2221218.contigs.RAST.CDS.729
   MetaNetX MNXR94194

115. Glycerophosphodiester phosphodiesterase (Glycerophosphoethanolamine) (GPDDA2), EC 3.1.4.46
   sn-Glycero-3-phosphoethanolamine + H2O → Ethanolamine + Glycerol 3-phosphate + H+  (cytosol)
   Genes: ERR2221218.contigs.RAST.CDS.1462 or ERR2221218.contigs.RAST.CDS.443
   MetaNetX MNXR2803

116. Lysophospholipase L1 (2-acylglycerophosphoethanolamine, n-C14:0) (LPLIPAL1E140), EC 3.1.1.5
   1-Acyl-sn-glycero-3-phosphoethanolamine (n-C14:0) + H2O → sn-Glycero-3-phosphoethanolamine + H+ + tetradecanoate (n-C14:0)  (cytosol)
   Genes: ERR2221218.contigs.RAST.CDS.729
   MetaNetX MNXR3277

117. Lysophospholipase L1 (2-acylglycerophosphoethanolamine, n-C14:1) (LPLIPAL1E141), EC 3.1.1.5
   1-Acyl-sn-glycero-3-phosphoethanolamine (n-C14:1) + H2O → sn-Glycero-3-phosphoethanolamine + H+ + tetradecenoate (n-C14:1)  (cytosol)
   Genes: ERR2221218.contigs.RAST.CDS.729
   MetaNetX MNXR94195

118. Lysophospholipase L1 (2-acylglycerophosphoethanolamine, n-C16:0) (LPLIPAL1E160), EC 3.1.1.5
   1-Acyl-sn-glycero-3-phosphoethanolamine (n-C16:0) + H2O → sn-Glycero-3-phosphoethanolamine + H+ + Hexadecanoate (n-C16:0)  (cytosol)
   Genes: ERR2221218.contigs.RAST.CDS.729
   MetaNetX MNXR3279

119. Lysophospholipase L1 (2-acylglycerophosphoethanolamine, n-C16:1) (LPLIPAL1E161), EC 3.1.1.5
   1-Acyl-sn-glycero-3-phosphoethanolamine (n-C16:1) + H2O → sn-Glycero-3-phosphoethanolamine + H+ + Hexadecenoate (n-C16:1)  (cytosol)
   Genes: ERR2221218.contigs.RAST.CDS.729
   MetaNetX MNXR94196

120. Lysophospholipase L1 (2-acylglycerophosphoethanolamine, n-C18:0) (LPLIPAL1E180), EC 3.1.1.5
   1-Acyl-sn-glycero-3-phosphoethanolamine (n-C18:0) + H2O → sn-Glycero-3-phosphoethanolamine + H+ + octadecanoate (n-C18:0)  (cytosol)
   Genes: ERR2221218.contigs.RAST.CDS.729
   MetaNetX MNXR80382

121. Lysophospholipase L1 (2-acylglycerophosphoethanolamine, n-C18:1) (LPLIPAL1E181), EC 3.1.1.5
   1-Acyl-sn-glycero-3-phosphoethanolamine (n-C18:1) + H2O → sn-Glycero-3-phosphoethanolamine + H+ + octadecenoate (n-C18:1)  (cytosol)
   Genes: ERR2221218.contigs.RAST.CDS.729
   MetaNetX MNXR80383

122. Lysophospholipase L1 (2-acylglycerophosphoglycerol, n-C12:0) (LPLIPAL1G120), EC 3.1.1.5
   1-Acyl-sn-glycero-3-phosphoglycerol (n-C12:0) + H2O → laurate + Glycerophosphoglycerol + H+  (cytosol)
   Genes: ERR2221218.contigs.RAST.CDS.729
   MetaNetX MNXR94197

123. Glycerophosphodiester phosphodiesterase (Glycerophosphoglycerol) (GPDDA4), EC 3.1.4.46
   Glycerophosphoglycerol + H2O → Glycerol 3-phosphate + Glycerol + H+  (cytosol)
   Genes: ERR2221218.contigs.RAST.CDS.1462 or ERR2221218.contigs.RAST.CDS.443
   MetaNetX MNXR69183

124. Lysophospholipase L1 (2-acylglycerophosphoglycerol, n-C14:0) (LPLIPAL1G140), EC 3.1.1.5
   1-Acyl-sn-glycero-3-phosphoglycerol (n-C14:0) + H2O → Glycerophosphoglycerol + H+ + tetradecanoate (n-C14:0)  (cytosol)
   Genes: ERR2221218.contigs.RAST.CDS.729
   MetaNetX MNXR94198

125. Lysophospholipase L1 (2-acylglycerophosphoglycerol, n-C14:1) (LPLIPAL1G141), EC 3.1.1.5
   1-Acyl-sn-glycero-3-phosphoglycerol (n-C14:1) + H2O → Glycerophosphoglycerol + H+ + tetradecenoate (n-C14:1)  (cytosol)
   Genes: ERR2221218.contigs.RAST.CDS.729
   MetaNetX MNXR94199

126. Lysophospholipase L1 (2-acylglycerophosphoglycerol, n-C16:0) (LPLIPAL1G160), EC 3.1.1.5
   1-Acyl-sn-glycero-3-phosphoglycerol (n-C16:0) + H2O → Glycerophosphoglycerol + H+ + Hexadecanoate (n-C16:0)  (cytosol)
   Genes: ERR2221218.contigs.RAST.CDS.729
   MetaNetX MNXR94200

127. Lysophospholipase L1 (2-acylglycerophosphoglycerol, n-C16:1) (LPLIPAL1G161), EC 3.1.1.5
   1-Acyl-sn-glycero-3-phosphoglycerol (n-C16:1) + H2O → Glycerophosphoglycerol + H+ + Hexadecenoate (n-C16:1)  (cytosol)
   Genes: ERR2221218.contigs.RAST.CDS.729
   MetaNetX MNXR94201

128. Lysophospholipase L1 (2-acylglycerophosphoglycerol, n-C18:0) (LPLIPAL1G180), EC 3.1.1.5
   1-Acyl-sn-glycero-3-phosphoglycerol (n-C18:0) + H2O → Glycerophosphoglycerol + H+ + octadecanoate (n-C18:0)  (cytosol)
   Genes: ERR2221218.contigs.RAST.CDS.729
   MetaNetX MNXR94202

129. Lysophospholipase L1 (2-acylglycerophosphoglycerol, n-C18:1) (LPLIPAL1G181), EC 3.1.1.5
   1-Acyl-sn-glycero-3-phosphoglycerol (n-C18:1) + H2O → Glycerophosphoglycerol + H+ + octadecenoate (n-C18:1)  (cytosol)
   Genes: ERR2221218.contigs.RAST.CDS.729
   MetaNetX MNXR69346

130. Lysophospholipase L2 (2-acylglycerophosphotidate, n-C12:0) (LPLIPAL2A120), EC 3.1.1.5
   2-dodecanoyl-sn-glycerol 3-phosphate + H2O → laurate + Glycerol 3-phosphate + 2 H+  (cytosol)
   Genes: ERR2221218.contigs.RAST.CDS.729
   MetaNetX MNXR69347

131. Lysophospholipase L2 (2-acylglycerophosphotidate, n-C14:0) (LPLIPAL2A140), EC 3.1.1.5
   2-tetradecanoyl-sn-glycerol 3-phosphate + H2O → Glycerol 3-phosphate + 2 H+ + tetradecanoate (n-C14:0)  (cytosol)
   Genes: ERR2221218.contigs.RAST.CDS.729
   MetaNetX MNXR69348

132. Lysophospholipase L2 (2-acylglycerophosphotidate, n-C14:1) (LPLIPAL2A141), EC 3.1.1.5
   2-tetradec-7-enoyl-sn-glycerol 3-phosphate + H2O → Glycerol 3-phosphate + 2 H+ + tetradecenoate (n-C14:1)  (cytosol)
   Genes: ERR2221218.contigs.RAST.CDS.729
   MetaNetX MNXR69349

133. Lysophospholipase L2 (2-acylglycerophosphotidate, n-C16:0) (LPLIPAL2A160), EC 3.1.1.5
   2-hexadecanoyl-sn-glycerol 3-phosphate + H2O → Glycerol 3-phosphate + 2 H+ + Hexadecanoate (n-C16:0)  (cytosol)
   Genes: ERR2221218.contigs.RAST.CDS.729
   MetaNetX MNXR83224

134. Lysophospholipase L2 (2-acylglycerophosphotidate, n-C16:1) (LPLIPAL2A161), EC 3.1.1.5
   2-hexadec-9-enoyl-sn-glycerol 3-phosphate + H2O → Glycerol 3-phosphate + 2 H+ + Hexadecenoate (n-C16:1)  (cytosol)
   Genes: ERR2221218.contigs.RAST.CDS.729
   MetaNetX MNXR80385

135. Lysophospholipase L2 (2-acylglycerophosphotidate, n-C18:0) (LPLIPAL2A180), EC 3.1.1.5
   2-octadecanoyl-sn-glycerol 3-phosphate + H2O → Glycerol 3-phosphate + 2 H+ + octadecanoate (n-C18:0)  (cytosol)
   Genes: ERR2221218.contigs.RAST.CDS.729
   MetaNetX MNXR83225

136. Lysophospholipase L2 (2-acylglycerophosphotidate, n-C18:1) (LPLIPAL2A181), EC 3.1.1.5
   2-octadec-11-enoyl-sn-glycerol 3-phosphate + H2O → Glycerol 3-phosphate + 2 H+ + octadecenoate (n-C18:1)  (cytosol)
   Genes: ERR2221218.contigs.RAST.CDS.729
   MetaNetX MNXR69352

137. Lysophospholipase L2 (2-acylglycerophosphoethanolamine, n-C12:0) (LPLIPAL2E120), EC 3.1.1.5
   2-Acyl-sn-glycero-3-phosphoethanolamine (n-C12:0) + H2O → laurate + sn-Glycero-3-phosphoethanolamine + H+  (cytosol)
   Genes: ERR2221218.contigs.RAST.CDS.729
   MetaNetX MNXR94217

138. Lysophospholipase L2 (2-acylglycerophosphoethanolamine, n-C14:0) (LPLIPAL2E140), EC 3.1.1.5
   2-Acyl-sn-glycero-3-phosphoethanolamine (n-C14:0) + H2O → sn-Glycero-3-phosphoethanolamine + H+ + tetradecanoate (n-C14:0)  (cytosol)
   Genes: ERR2221218.contigs.RAST.CDS.729
   MetaNetX MNXR3312

139. Lysophospholipase L2 (2-acylglycerophosphoethanolamine, n-C14:1) (LPLIPAL2E141), EC 3.1.1.5
   2-Acyl-sn-glycero-3-phosphoethanolamine (n-C14:1) + H2O → sn-Glycero-3-phosphoethanolamine + H+ + tetradecenoate (n-C14:1)  (cytosol)
   Genes: ERR2221218.contigs.RAST.CDS.729
   MetaNetX MNXR94218

140. Lysophospholipase L2 (2-acylglycerophosphoethanolamine, n-C16:0) (LPLIPAL2E160), EC 3.1.1.5
   2-Acyl-sn-glycero-3-phosphoethanolamine (n-C16:0) + H2O → sn-Glycero-3-phosphoethanolamine + H+ + Hexadecanoate (n-C16:0)  (cytosol)
   Genes: ERR2221218.contigs.RAST.CDS.729
   MetaNetX MNXR69370

141. Lysophospholipase L2 (2-acylglycerophosphoethanolamine, n-C16:1) (LPLIPAL2E161), EC 3.1.1.5
   2-Acyl-sn-glycero-3-phosphoethanolamine (n-C16:1) + H2O → sn-Glycero-3-phosphoethanolamine + H+ + Hexadecenoate (n-C16:1)  (cytosol)
   Genes: ERR2221218.contigs.RAST.CDS.729
   MetaNetX MNXR94219

142. Lysophospholipase L2 (2-acylglycerophosphoethanolamine, n-C18:0) (LPLIPAL2E180), EC 3.1.1.5
   2-Acyl-sn-glycero-3-phosphoethanolamine (n-C18:0) + H2O → sn-Glycero-3-phosphoethanolamine + H+ + octadecanoate (n-C18:0)  (cytosol)
   Genes: ERR2221218.contigs.RAST.CDS.729
   MetaNetX MNXR69371

143. Lysophospholipase L2 (2-acylglycerophosphoethanolamine, n-C18:1) (LPLIPAL2E181), EC 3.1.1.5
   2-Acyl-sn-glycero-3-phosphoethanolamine (n-C18:1) + H2O → sn-Glycero-3-phosphoethanolamine + H+ + octadecenoate (n-C18:1)  (cytosol)
   Genes: ERR2221218.contigs.RAST.CDS.729
   MetaNetX MNXR94220

144. Lysophospholipase L2 (2-acylglycerophosphoglycerol, n-C12:0) (LPLIPAL2G120), EC 3.1.1.5
   2-Acyl-sn-glycero-3-phosphoglycerol (n-C12:0) + H2O → laurate + Glycerophosphoglycerol + H+  (cytosol)
   Genes: ERR2221218.contigs.RAST.CDS.729
   MetaNetX MNXR94221

145. Lysophospholipase L2 (2-acylglycerophosphoglycerol, n-C14:0) (LPLIPAL2G140), EC 3.1.1.5
   2-Acyl-sn-glycero-3-phosphoglycerol (n-C14:0) + H2O → Glycerophosphoglycerol + H+ + tetradecanoate (n-C14:0)  (cytosol)
   Genes: ERR2221218.contigs.RAST.CDS.729
   MetaNetX MNXR94222

146. Lysophospholipase L2 (2-acylglycerophosphoglycerol, n-C14:1) (LPLIPAL2G141), EC 3.1.1.5
   2-Acyl-sn-glycero-3-phosphoglycerol (n-C14:1) + H2O → Glycerophosphoglycerol + H+ + tetradecenoate (n-C14:1)  (cytosol)
   Genes: ERR2221218.contigs.RAST.CDS.729
   MetaNetX MNXR94223

147. Lysophospholipase L2 (2-acylglycerophosphoglycerol, n-C16:0) (LPLIPAL2G160), EC 3.1.1.5
   2-Acyl-sn-glycero-3-phosphoglycerol (n-C16:0) + H2O → Glycerophosphoglycerol + H+ + Hexadecanoate (n-C16:0)  (cytosol)
   Genes: ERR2221218.contigs.RAST.CDS.729
   MetaNetX MNXR94224

148. Lysophospholipase L2 (2-acylglycerophosphoglycerol, n-C16:1) (LPLIPAL2G161), EC 3.1.1.5
   2-Acyl-sn-glycero-3-phosphoglycerol (n-C16:1) + H2O → Glycerophosphoglycerol + H+ + Hexadecenoate (n-C16:1)  (cytosol)
   Genes: ERR2221218.contigs.RAST.CDS.729
   MetaNetX MNXR94225

149. Lysophospholipase L2 (2-acylglycerophosphoglycerol, n-C18:0) (LPLIPAL2G180), EC 3.1.1.5
   2-Acyl-sn-glycero-3-phosphoglycerol (n-C18:0) + H2O → Glycerophosphoglycerol + H+ + octadecanoate (n-C18:0)  (cytosol)
   Genes: ERR2221218.contigs.RAST.CDS.729
   MetaNetX MNXR94226

150. Lysophospholipase L2 (2-acylglycerophosphoglycerol, n-C18:1) (LPLIPAL2G181), EC 3.1.1.5
   2-Acyl-sn-glycero-3-phosphoglycerol (n-C18:1) + H2O → Glycerophosphoglycerol + H+ + octadecenoate (n-C18:1)  (cytosol)
   Genes: ERR2221218.contigs.RAST.CDS.729
   MetaNetX MNXR94227